One subsystem of AGORA2 Eggerthella lenta CC86D54, a genome-scale metabolic model of Eggerthella lenta CC86D54, version 2.01: 3 reactions and 4 genes.

1. Sucrose:sucrose 1F-beta-D-fructosyltransferase
   2 Sucrose ⇌ 1F-beta-D-Fructosylsucrose + D-glucose  (cytosol)
   Genes: Eggerthella_lenta_CC86D54.CDS.293_CDS or Eggerthella_lenta_CC86D54.CDS.293

2. alpha,alpha-trehalose-phosphate synthase (UDP-forming), EC 2.4.1.15
   D-Glucose 6-phosphate + UDPglucose → H+ + alpha,alpha-Trehalose 6-phosphate + UDP  (cytosol)
   Genes: Eggerthella_lenta_CC86D54.CDS.1483_CDS or Eggerthella_lenta_CC86D54.CDS.1483

3. trehalose-phosphatase, EC 3.1.3.12
   H2O + alpha,alpha-Trehalose 6-phosphate → phosphate + Trehalose  (cytosol)
   Genes: Eggerthella_lenta_CC86D54.CDS.1483_CDS or Eggerthella_lenta_CC86D54.CDS.1483

Genes: Eggerthella_lenta_CC86D54.CDS.293_CDS, Eggerthella_lenta_CC86D54.CDS.293, Eggerthella_lenta_CC86D54.CDS.1483_CDS, Eggerthella_lenta_CC86D54.CDS.1483

Subsystem: Starch and sucrose metabolism